One subsystem of EMBL GEMs Pacificibacter marinus DSM 25228, a genome-scale metabolic model of Pacificibacter marinus DSM 25228: 11 reactions and 12 genes.
The model file names no subsystems; reactions are grouped by the subsystem or pathway that their identifiers have in BiGG, VMH, KEGG or MetaCyc, so a group may be only a fragment of its pathway.

1. Oxoglutarate dehydrogenase (dihydrolipoamide S-succinyltransferase), EC 2.3.1.61
   Coenzyme A + S Succinyldihydrolipoamide -> Succinyl-CoA + Dihydrolipoamide  (cytosol)
   Genes: WP_085848474.1

2. Succinyl-CoA synthetase (ADP-forming), EC 6.2.1.5
   ATP + Coenzyme A + Succinate <-> ADP + Phosphate + Succinyl-CoA  (cytosol)
   Genes: WP_085848476.1 and WP_085848477.1

3. Fumarase, EC 4.2.1.2
   Fumarate + H2O <-> L-Malate  (cytosol)
   Genes: WP_085849823.1

4. Malate dehydrogenase, EC 1.1.1.37
   L-Malate + Nicotinamide adenine dinucleotide <-> H+ + Nicotinamide adenine dinucleotide - reduced + Oxaloacetate  (cytosol)
   Genes: WP_085848480.1

5. Citrate synthase, EC 2.3.3.3
   Acetyl-CoA + H2O + Oxaloacetate -> Citrate + Coenzyme A + H+  (cytosol)
   Genes: WP_085847451.1

6. Aconitase, EC 4.2.1.3
   Citrate <-> Isocitrate  (cytosol)
   Genes: WP_085847497.1

7. Aconitase (half-reaction B, Isocitrate hydro-lyase), EC 4.2.1.3
   Cis-Aconitate + H2O <-> Isocitrate  (cytosol)
   Genes: WP_085847497.1

8. Isocitrate dehydrogenase (NADP), EC 1.1.1.42
   Isocitrate + Nicotinamide adenine dinucleotide phosphate <-> 2-Oxoglutarate + CO2 + Nicotinamide adenine dinucleotide phosphate - reduced  (cytosol)
   Genes: WP_085849197.1 or WP_085849500.1

9. 2-Oxogluterate dehydrogenase, EC 2.3.1.61
   2-Oxoglutarate + Coenzyme A + Nicotinamide adenine dinucleotide -> CO2 + Nicotinamide adenine dinucleotide - reduced + Succinyl-CoA  (cytosol)
   Genes: WP_085847476.1 and WP_085848474.1 and WP_085848475.1

10. Aconitase (half-reaction A, Citrate hydro-lyase), EC 4.2.1.3
   Citrate <-> Cis-Aconitate + H2O  (cytosol)
   Genes: WP_085847497.1

11. Succinate dehydrogenase, EC 1.3.5.1
   Flavin adenine dinucleotide reduced + Fumarate -> Flavin adenine dinucleotide oxidized + Succinate  (cytosol)
   Genes: WP_085850150.1

Genes: WP_085847497.1, WP_085848474.1, WP_085847476.1, WP_085848475.1, WP_085847451.1, WP_085849823.1, WP_085849197.1, WP_085849500.1, WP_085848480.1, WP_085850150.1, WP_085848476.1, WP_085848477.1

Subsystem: Citric Acid Cycle